AGORA2 Dialister micraerophilus DSM 19965: Lipopolysaccharide biosynthesis
Organism: Dialister micraerophilus DSM 19965
30 reactions and 12 genes.

reaction | equation | compartment | EC | gene rule | PMID
KDOPSr: 3-deoxy-D-manno-octulosonic-acid 8-phosphate synthease, reversible | D-Arabinose 5-phosphate + Water + Phosphoenolpyruvate <-> 3-Deoxy-D-manno-octulosonate 8-phosphate + hydrogenphosphate | cytosol | 2.5.1.55 | HMPREF9083_RS02160 | -
KDOPP: 3-deoxy-manno-octulosonate-8-phosphatase | Water + 3-Deoxy-D-manno-octulosonate 8-phosphate -> 3-Deoxy-D-manno-2-octulosonate + hydrogenphosphate | cytosol | 3.1.3.45 | HMPREF9083_RS02150 | -
KDOCT2: 3-deoxy-manno-octulosonate cytidylyltransferase | CTP + 3-Deoxy-D-manno-2-octulosonate -> CMP-3-deoxy-D-manno-octulosonate + Diphosphate | cytosol | 2.7.7.38 | HMPREF9083_RS02165 | -
CDOSKT: 3-deoxy-D-manno-octulosonic acid transferase | CMP-3-deoxy-D-manno-octulosonate + KDO-lipid IV(A) <-> CMP + proton + KDO(2)-lipid IV(A) | cytosol | 2.4.99.13 | HMPREF9083_RS02175 | -
EDTXS1: Endotoxin Synthesis (lauroyl transferase) | Dodecanoyl-ACP (n-C12:0ACP) + KDO(2)-lipid IV(A) -> acyl carrier protein + KDO(2)-lipid IV(A) with laurate | cytosol | 2.3.1.- | HMPREF9083_RS01165 or HMPREF9083_RS02145 | -
EDTXS2: Endotoxin Synthesis (myristoyl transferase) | KDO(2)-lipid IV(A) with laurate + Myristoyl-ACP (n-C14:0ACP) -> acyl carrier protein + KDO(2)-lipid (A) | cytosol | 2.3.1.- | - | -
HEPT1: heptosyltransferase I (LPS core synthesis) | ADP-L-glycero-D-manno-heptose + KDO(2)-lipid (A) -> ADP + proton + heptosyl-kdo2-lipidA | cytosol | 2.4.1.- | - | -
HEPT2: heptosyltransferase II (LPS core synthesis) | ADP-L-glycero-D-manno-heptose + heptosyl-kdo2-lipidA -> ADP + proton + heptosyl-heptosyl-kdo2-lipidA | cytosol | 2.4.1.- | HMPREF9083_RS03360 | -
HEPK1: LPS heptose kinase I (LPS core synthesis) | ATP + heptosyl-heptosyl-kdo2-lipidA -> ADP + proton + phospho-heptosyl-heptosyl-kdo2-lipidA | cytosol | 2.7.1.166 | - | -
HEPT3: heptosyltransferase III (LPS core synthesis) | ADP-L-glycero-D-manno-heptose + phospho-heptosyl-heptosyl-kdo2-lipidA -> ADP + proton + heptosyl-phospho-heptosyl-heptosyl-kdo2-lipidA | cytosol | 2.4.1.- | - | -
HEPK2: LPS heptose kinase II (LPS core synthesis) | ATP + heptosyl-phospho-heptosyl-heptosyl-kdo2-lipidA -> ADP + proton + phospho-heptosyl-phospho-heptosyl-heptosyl-kdo2-lipidA | cytosol | 2.7.1.167 | - | -
MOAT3C: 3-deoxy-D-manno-octulosonic acid transferase III (LPS core biosynthesis) | CMP-3-deoxy-D-manno-octulosonate + phospho-heptosyl-phospho-heptosyl-heptosyl-kdo2-lipidA -> CMP + proton + kdo-phospho-heptosyl-phospho-heptosyl-heptosyl-kdo2-lipidA | cytosol | 2.4.99.12 | - | -
RHAT1: rhamnosyltransferase I (LPS core biosynthesis) | dTDP-L-rhamnose + kdo-phospho-heptosyl-phospho-heptosyl-heptosyl-kdo2-lipidA -> dTDP + proton + inner core oligosaccharide lipid A (E coli) | cytosol | 2.4.1.- | - | -
GLCTR1: glucosyltransferase I (LPS core synthesis) | inner core oligosaccharide lipid A (E coli) + UDPglucose -> glucosyl-inner core oligosaccharide lipid A + proton + UDP | cytosol | 2.4.1.- | - | -
GALT1: galactosyltransferase I (LPS core synthesis) | glucosyl-inner core oligosaccharide lipid A + UDPglucose -> galactosyl-glucosyl-inner core oligosaccharide lipid A + proton + UDP | cytosol | 2.4.1.- | - | -
GLCTR2: glucosyltransferase II (LPS core synthesis) | galactosyl-glucosyl-inner core oligosaccharide lipid A + UDPglucose -> glucosyl-galactosyl-glucosyl-inner core oligosaccharide lipid A + proton + UDP | cytosol | 2.4.1.- | - | -
GLCTR3: glucosyltransferase III (LPS core synthesis) | glucosyl-galactosyl-glucosyl-inner core oligosaccharide lipid A + UDPglucose -> glucosyl-glucosyl-galactosyl-glucosyl-inner core oligosaccharide lipid A + proton + UDP | cytosol | 2.4.1.- | - | -
HEPT4: heptosyltransferase IV (LPS core synthesis) | ADP-L-glycero-D-manno-heptose + glucosyl-glucosyl-galactosyl-glucosyl-inner core oligosaccharide lipid A -> ADP + core oligosaccharide lipid A + proton | cytosol | 2.4.1.56 | - | -
MOAT: 3-deoxy-D-manno-octulosonic acid transferase | CMP-3-deoxy-D-manno-octulosonate + 2,3,23-Tetrakis(beta-hydroxymyristoyl)-D-glucosaminyl-1,6-beta-D-glucosamine 1,4-bisphosphate -> CMP + proton + KDO-lipid IV(A) | cytosol | 2.4.99.12 | HMPREF9083_RS02175 | -
S7PIr: sedoheptulose 7-phosphate isomerase (reversible) | Sedoheptulose 7-phosphate <-> D-Glycero-D-manno-heptose 7-phosphate | cytosol | 5.3.1.- | - | -
GMHEPK: D-glycero-D-manno-heptose 7-phosphate kinase | ATP + D-Glycero-D-manno-heptose 7-phosphate -> ADP + D-Glycero-D-manno-heptose 1,7-bisphosphate + proton | cytosol | 2.7.1.167, 2.7.7.70 | - | -
GMHEPPA: D-glycero-D-manno-heptose 1,7-bisphosphate phosphatase | D-Glycero-D-manno-heptose 1,7-bisphosphate + Water -> D-Glycero-D-manno-heptose 1-phosphate + hydrogenphosphate | cytosol | 3.1.3.82, 3.1.3.83 | HMPREF9083_RS05965 | -
GMHEPAT: D-glycero-D-manno-hepose 1-phosphate adenyltransferase | ATP + D-Glycero-D-manno-heptose 1-phosphate + proton -> ADP-D-glycero-D-manno-heptose + Diphosphate | cytosol | 2.7.1.167, 2.7.7.70 | - | -
AGMHE: ADP-D-glycero-D-manno-heptose epimerase | ADP-D-glycero-D-manno-heptose -> ADP-L-glycero-D-manno-heptose | cytosol | 5.1.3.20 | - | -
TDPDRRr: dTDP-4-dehydrorhamnose reductase, reversible | dTDP-4-dehydro-6-deoxy-L-mannose(2-) + proton + Nicotinamide adenine dinucleotide phosphate - reduced <-> dTDP-L-rhamnose + Nicotinamide adenine dinucleotide phosphate | cytosol | 1.1.1.133 | - | -
UHGADA: UDP-3-O-acetylglucosamine deacetylase | Water + UDP-3-O-(3-hydroxytetradecanoyl)-N-acetylglucosamine -> Acetate + UDP-3-O-(3-hydroxytetradecanoyl)-D-glucosamine | cytosol | 3.5.1.108 | HMPREF9083_RS02875 | -
U23GAAT: UDP-3-O-(3-hydroxymyristoyl)glucosamine acyltransferase | (R)-3-Hydroxytetradecanoyl-[acyl-carrier protein] + UDP-3-O-(3-hydroxytetradecanoyl)-D-glucosamine -> acyl carrier protein + proton + UDP-2,3-bis(3-hydroxytetradecanoyl)glucosamine | cytosol | 2.3.1.191 | HMPREF9083_RS01170 | -
LPADSS: Lipid A disaccaride synthase | 2,3-Bis(3-hydroxytetradecanoyl)-beta-D-glucosaminyl 1-phosphate + UDP-2,3-bis(3-hydroxytetradecanoyl)glucosamine -> proton + Lipid A Disaccharide + UDP | cytosol | 2.4.1.182 | HMPREF9083_RS02185 | -
TDSK: Tetraacyldisaccharide 4kinase | ATP + Lipid A Disaccharide -> ADP + proton + 2,3,23-Tetrakis(beta-hydroxymyristoyl)-D-glucosaminyl-1,6-beta-D-glucosamine 1,4-bisphosphate | cytosol | 2.7.1.130 | HMPREF9083_RS02170 | -
USHD: UDP-sugar hydrolase | Water + UDP-2,3-bis(3-hydroxytetradecanoyl)glucosamine -> 2 proton + 2,3-Bis(3-hydroxytetradecanoyl)-beta-D-glucosaminyl 1-phosphate + UMP | cytosol | 3.6.1.45 | - | -

Genes: HMPREF9083_RS02175, HMPREF9083_RS01165, HMPREF9083_RS02145, HMPREF9083_RS05965, HMPREF9083_RS03360, HMPREF9083_RS02165, HMPREF9083_RS02150, HMPREF9083_RS02160, HMPREF9083_RS02185, HMPREF9083_RS02170, HMPREF9083_RS01170, HMPREF9083_RS02875